# Arginine and proline metabolism - Flavobacterium plurextorum
KEGG pathway fplu00330
Organism: Flavobacterium plurextorum (Prokaryotes > Bacteria > Bacteroidota > Flavobacterium)
Genes are placed on KEGG's reference pathway by orthology. The organism may not use every step.
Class: Metabolism > Amino acid metabolism

[Proline metabolism (module M00972, complete in this genome)]
(1) L-Ornithine <=> L-Glutamate 5-semialdehyde. L-Ornithine + 2-Oxoglutarate <=> L-Glutamate 5-semialdehyde + L-Glutamate (R00667, EC 2.6.1.13). Catalysed by ornithine--oxo-acid transaminase: rocD (NLG42_22430).
(2) L-Glutamate 5-semialdehyde <=> (S)-1-Pyrroline-5-carboxylate. L-Glutamate 5-semialdehyde <=> (S)-1-Pyrroline-5-carboxylate + H2O (R03314). Non-enzymatic.
(3) (S)-1-Pyrroline-5-carboxylate <=> L-Proline. L-Proline + NAD+ <=> (S)-1-Pyrroline-5-carboxylate + NADH + H+ (R01248, EC 1.5.1.2). Catalysed by pyrroline-5-carboxylate reductase: proC (NLG42_03995). Alternatively: L-Proline + NADP+ <=> (S)-1-Pyrroline-5-carboxylate + NADPH + H+ (R01251, EC 1.5.1.2). Catalysed by pyrroline-5-carboxylate reductase: proC.
(4) L-Proline => (S)-1-Pyrroline-5-carboxylate. L-Proline + Quinone <=> (S)-1-Pyrroline-5-carboxylate + Hydroquinone (R01253, EC 1.5.5.2). Catalysed by proline dehydrogenase: NLG42_16670.

[Proline biosynthesis, glutamate => proline (module M00015, complete in this genome)]
(1) L-Glutamate => L-Glutamyl 5-phosphate. ATP + L-Glutamate <=> ADP + L-Glutamyl 5-phosphate (R00239, EC 2.7.2.11). Catalysed by glutamate 5-kinase: proB (NLG42_17255).
(2) L-Glutamyl 5-phosphate => L-Glutamate 5-semialdehyde. L-Glutamate 5-semialdehyde + Orthophosphate + NADP+ <=> L-Glutamyl 5-phosphate + NADPH + H+ (R03313, EC 1.2.1.41). Catalysed by glutamate-5-semialdehyde dehydrogenase: NLG42_17260.
(3) L-Glutamate 5-semialdehyde <=> (S)-1-Pyrroline-5-carboxylate. L-Glutamate 5-semialdehyde <=> (S)-1-Pyrroline-5-carboxylate + H2O (R03314). Non-enzymatic.
(4) (S)-1-Pyrroline-5-carboxylate <=> L-Proline. Reaction R01251 (proC), as in step 3 of module M00972.

[Further reactions]
  L-Arginine => Agmatine. L-Arginine <=> Agmatine + CO2 (R00566, EC 4.1.1.19). Catalysed by arginine decarboxylase: NLG42_16680.
  N4-Acetylaminobutanal => 4-Acetamidobutanoate. N4-Acetylaminobutanal + NAD+ + H2O <=> 4-Acetamidobutanoate + NADH + H+ (R05050, EC 1.2.1.3). Catalysed by aldehyde dehydrogenase (NAD+): NLG42_22660.
  L-Glutamate 5-semialdehyde => L-Glutamate. L-Glutamate 5-semialdehyde + NADP+ + H2O <=> L-Glutamate + NADPH + H+ (R13148, EC 1.2.1.88). Catalysed by 1-pyrroline-5-carboxylate dehydrogenase: pruA (NLG42_08520).
  4-Guanidinobutanamide => 4-Guanidinobutanoate. 4-Guanidinobutanamide + H2O <=> 4-Guanidinobutanoate + Ammonia (R03180, EC 3.5.1.4). Catalysed by amidase: NLG42_09670.
  Agmatine => N-Carbamoylputrescine. Agmatine + H2O <=> N-Carbamoylputrescine + Ammonia (R01416, EC 3.5.3.12). Catalysed by agmatine deiminase: NLG42_17185, NLG42_09130.
  N-Carbamoylputrescine => Putrescine. N-Carbamoylputrescine + H2O <=> Putrescine + CO2 + Ammonia (R01152, EC 3.5.1.53). Catalysed by N-carbamoylputrescine amidase: NLG42_17200.
  4-Aminobutyraldehyde => 4-Aminobutanoate. 4-Aminobutyraldehyde + NADP+ + H2O <=> 4-Aminobutanoate + NADPH + H+ (R01986, EC 1.2.1.3). Catalysed by aldehyde dehydrogenase (NAD+): NLG42_22660.
  4-Aminobutyraldehyde => 4-Aminobutanoate. 4-Aminobutyraldehyde + NAD+ + H2O <=> 4-Aminobutanoate + NADH + H+ (R02549, EC 1.2.1.3). Catalysed by aldehyde dehydrogenase (NAD+): NLG42_22660.
  Putrescine => N-Acetylputrescine. Acetyl-CoA + Putrescine <=> CoA + N-Acetylputrescine (R01154, EC 2.3.1.57). Catalysed by diamine N-acetyltransferase: NLG42_00065.
  L-Glutamate 5-semialdehyde => L-Glutamate. L-Glutamate 5-semialdehyde + NAD+ + H2O <=> L-Glutamate + NADH + H+ (R00245, EC 1.2.1.88). Catalysed by 1-pyrroline-5-carboxylate dehydrogenase: pruA.
  (S)-1-Pyrroline-5-carboxylate => L-Glutamate. (S)-1-Pyrroline-5-carboxylate + NAD+ + 2 H2O <=> L-Glutamate + NADH + H+ (R00707, EC 1.2.1.88). Catalysed by 1-pyrroline-5-carboxylate dehydrogenase: pruA.
  L-1-Pyrroline-3-hydroxy-5-carboxylate => Hydroxyproline. Hydroxyproline + NAD+ <=> L-1-Pyrroline-3-hydroxy-5-carboxylate + NADH + H+ (R03291, EC 1.5.1.2). Catalysed by pyrroline-5-carboxylate reductase: proC.
  L-1-Pyrroline-3-hydroxy-5-carboxylate => Hydroxyproline. Hydroxyproline + NADP+ <=> L-1-Pyrroline-3-hydroxy-5-carboxylate + NADPH + H+ (R03293, EC 1.5.1.2). Catalysed by pyrroline-5-carboxylate reductase: proC.
  L-4-Hydroxyglutamate semialdehyde => L-erythro-4-Hydroxyglutamate. L-erythro-4-Hydroxyglutamate + NADH + H+ <=> L-4-Hydroxyglutamate semialdehyde + NAD+ + H2O (R05051, EC 1.2.1.88). Catalysed by 1-pyrroline-5-carboxylate dehydrogenase: pruA.
  L-erythro-4-Hydroxyglutamate => (4R)-4-Hydroxy-2-oxoglutarate. L-erythro-4-Hydroxyglutamate + 2-Oxoglutarate <=> (4R)-4-Hydroxy-2-oxoglutarate + L-Glutamate (R05052, EC 2.6.1.1). Catalysed by aspartate aminotransferase: NLG42_08480, NLG42_11835.
  L-1-Pyrroline-3-hydroxy-5-carboxylate => L-erythro-4-Hydroxyglutamate. L-1-Pyrroline-3-hydroxy-5-carboxylate + NAD+ + 2 H2O <=> L-erythro-4-Hydroxyglutamate + NADH + H+ (R04444, EC 1.2.1.88). Catalysed by 1-pyrroline-5-carboxylate dehydrogenase: pruA.
  L-1-Pyrroline-3-hydroxy-5-carboxylate => L-erythro-4-Hydroxyglutamate. L-1-Pyrroline-3-hydroxy-5-carboxylate + NADP+ + 2 H2O <=> L-erythro-4-Hydroxyglutamate + NADPH + H+ (R04445, EC 1.2.1.88). Catalysed by 1-pyrroline-5-carboxylate dehydrogenase: pruA.
  L-Proline <=> D-Proline (R01255, EC 5.1.1.4). Catalysed by proline racemase: NLG42_09070.
  Peptide => L-Proline. Peptide + H2O <=> L-Proline + Peptide (R00135, EC 3.4.11.5). Catalysed by proline iminopeptidase: NLG42_18780, pip (NLG42_22070), NLG42_03380, NLG42_04470, NLG42_10280, pip (NLG42_16860).

[Modules complete in this genome]
  Proline biosynthesis, glutamate => proline (M00015)
  Proline degradation, proline => glutamate (M00970)
  Proline metabolism (M00972)
